One subsystem of BMID000000141998_fly (Mouse-GEM), a genome-scale metabolic model of Drosophila melanogaster: 5 reactions and 3 genes.
The model file names no subsystems; reactions are grouped by the subsystem or pathway that their identifiers have in BiGG, VMH, KEGG or MetaCyc, so a group may be only a fragment of its pathway.

1. 1 H(+) + 1 AMP + 1 Holo-[carboxylase] = 1 biotinyl-5'-AMP + 1 Apo-[carboxylase], EC 6.3.4.10, 6.3.4.11, 6.3.4.15, 6.3.4.9
   H(+) + AMP + Holo-[carboxylase] => biotinyl-5'-AMP + Apo-[carboxylase]  (intracellular)
   Genes: Dmel_CG14670_i
   KEGG R05145
   Note: KEGG: R05145
MXNREF: MNXR48741
SEED: rxn06864

2. 1 CO(2) + 1 holo-[acyl-carrier protein] + 1 3-Ketopimeloyl-[acp] methyl ester = 1 carboxyacetyl-[acyl-carrier protein] + 1 Glutaryl-[acp] methyl ester, EC 2.3.1.179, 2.3.1.41
   CO(2) + holo-[acyl-carrier protein] + 3-Ketopimeloyl-[acp] methyl ester => carboxyacetyl-[acyl-carrier protein] + Glutaryl-[acp] methyl ester  (intracellular)
   Genes: Dmel_CG12170_i
   KEGG R10119
   Note: KEGG: R10119
MXNREF: MNXR61371

3. 1 H2O + 1 Biocytin = 1 biotin + 1 L-lysinium(1+), EC 3.5.1.12
   H2O + Biocytin => L-lysinium(1+) + biotin  (intracellular)
   Genes: Dmel_CG32754_i
   KEGG R01077
   Note: BIGG: BTND1, BTND1n, BTNDe, BTNDm
BRENDA: BS370882
KEGG: R01077
MXNREF: MNXR970
SEED: rxn00795

4. 1 H(+) + 1 ATP + 1 biotin = 1 diphosphate(3-) + 1 biotinyl-5'-AMP, EC 6.2.1.11, 6.3.4.10, 6.3.4.11, 6.3.4.15, 6.3.4.9
   H(+) + ATP + biotin => diphosphate(3-) + biotinyl-5'-AMP  (intracellular)
   Genes: Dmel_CG14670_i
   KEGG R01074
   Note: BIGG: BACCL, BACCLm
BRENDA: BS398826
KEGG: R01074
MXNREF: MNXR934
RHEA: 31115, 31116, 31117, 31118
SEED: rxn00792

5. 1 CO(2) + 1 holo-[acyl-carrier protein] + 1 3-Ketoglutaryl-[acp] methyl ester = 1 carboxyacetyl-[acyl-carrier protein] + 1 Malonyl-[acp] methyl ester, EC 2.3.1.179, 2.3.1.41
   CO(2) + holo-[acyl-carrier protein] + 3-Ketoglutaryl-[acp] methyl ester => carboxyacetyl-[acyl-carrier protein] + Malonyl-[acp] methyl ester  (intracellular)
   Genes: Dmel_CG12170_i
   KEGG R10115
   Note: KEGG: R10115
MXNREF: MNXR61367

Genes: Dmel_CG14670_i, Dmel_CG12170_i, Dmel_CG32754_i

Subsystem: Biotin metabolism